CRISPR-Cas system in Rhodoblastus SSC7

Genome GCA_013693735.1 (Alphaproteobacteria); 6 of 46 orthologous groups present.

- Cas3, CRISPR-Cas type I system-associated endonuclease/helicase Cas3 (COG1203): HZY79_10865 (QLP97776.1, 743 aa)
- Cas2, CRISPR/Cas system-associated endoribonuclease Cas2 (COG1343): HZY79_10895 (QLP97780.1, 96 aa)
- Cas4, CRISPR/Cas system-associated exonuclease Cas4, RecB family (COG1468): HZY79_10885 (QLP98829.1, 207 aa)
- Cas1, CRISPR-Cas system-associated integrase Cas1 (COG1518): HZY79_10890 (QLP97779.1, 344 aa)
- Cas7, CRISPR-Cas system type I effector complex subunit Cas7,  RAMP superfamily (COG3649): HZY79_10880 (QLP97778.1, 290 aa)
- Cas8c, CRISPR-Cas system type I-C effector complex large subunit Cas8c (COG5941): HZY79_10875 (QLP97777.1, 643 aa)
Not found in this genome: Csm5 (COG1332), Cmr4 (COG1336), Csm3 (COG1337), Cas10 (COG1353), Cmr1 (COG1367), Csm2 (COG1421), Csx1 (COG1517), Csm4 (COG1567), Cas6 (COG1583), Cmr6 (COG1604), Cas5 (COG1688), Cmr3 (COG1769), Cas7 (COG1857), Cas3 (COG2254), Cmr5 (COG3337), Csa3 (COG3415), Cas9 (COG3513), Csm6 (COG4006), Cas4 (COG4343), Cas6a (COG5551), Cas10d (COG5930), Cas12a (COG5931), Cas3f (COG5932), Cas5f (COG5933), Cas6e (COG5934), Cas6f (COG5935), Cas7f (COG5936), Cas8a4 (COG5937), Cas8b1 (COG5938), Cas8b2 (COG5939), Cas8b3 (COG5940), Cas8e (COG5942), Cas8f (COG5943), Cas8g1 (COG5944), Csb1gr7 (COG5945), Csb5gr5 (COG5946), Csc1gr5 (COG5947), Csc2gr7 (COG5948), Cse2gr11 (COG5949), Csx10gr5 (COG5950)
